Organism: Pan troglodytes

Ligands in cell-cell communication lists:
IFNL1: listed by ConnectomeDB2025; inferred from the human pair; PMID 12469119
IFNL3: listed by ConnectomeDB2025; inferred from the human pair; PMID 12469119, 28329704
IFNL4: listed by ConnectomeDB2025; inferred from the human pair; PMID 26134097
IL10 (Interleukin-10): listed by ConnectomeDB2025; inferred from the human pair; PMID 9312047
IL22: listed by ConnectomeDB2025; inferred from the human pair; PMID 10875937
IL24: listed by ConnectomeDB2025; inferred from the human pair; PMID 20061404
IL26: listed by ConnectomeDB2025; inferred from the human pair; PMID 14764663

Receptor: IL10RB